Protein lipoylation via endogenous pathway in Kribbella antiqua

Class: Protein modification. Proteins placed by automatic annotation (unreviewed entries).

Sub-pathway: protein N(6)-(lipoyl)lysine from octanoyl-[acyl-carrier-protein]
Step 1 of 2: lipoyl(octanoyl) transferase (EC 2.3.1.181). Genes: lipB (EV646_105226, A0A4R2IT02), lipB (EV646_1011122, A0A4R2JCM3)
  octanoyl-[ACP] + L-lysyl-[protein] = N(6)-octanoyl-L-lysyl-[protein] + holo-[ACP] + H(+) [RHEA:17665]
Step 2 of 2: lipoyl synthase (EC 2.8.1.8). Genes: lipA (EV646_1011129, A0A4R2J4B5)
  [[Fe-S] cluster scaffold protein carrying a second [4Fe-4S](2+) cluster] + N(6)-octanoyl-L-lysyl-[protein] + 2 oxidized [2Fe-2S]-[ferredoxin] + 2 S-adenosyl-L-methionine + 4 H(+) = [[Fe-S] cluster scaffold protein] + N(6)-[(R)-dihydrolipoyl]-L-lysyl-[protein] + 4 Fe(3+) + 2 hydrogen sulfide + 2 5'-deoxyadenosine + 2 L-methionine + 2 reduced [2Fe-2S]-[ferredoxin] [RHEA:16585]
